Organism: Chenopodium quinoa
Source: MapMan bin assignment (PLAZA 5.0)

Genes assigned to this bin (7):
LOC110688213 LOC110683517 AUR62030046 LOC110717374 LOC110722300 AUR62030045 AUR62012139

MapMan bin: Protein homeostasis > ubiquitin-proteasome system > ubiquitin-fold protein conjugation > Cullin-based ubiquitylation complexes > CUL3-BTB E3 ubiquitin ligase complexes > BTB/POZ substrate adaptor activities > substrate adaptor (BPM)
Identifier: 19.2.2.8.2.2.6
Parent bin: Protein homeostasis > ubiquitin-proteasome system > ubiquitin-fold protein conjugation > Cullin-based ubiquitylation complexes > CUL3-BTB E3 ubiquitin ligase complexes > BTB/POZ substrate adaptor activities
